EMBL GEMs Planomicrobium glaciei CGMCC 1 6846: Cell Envelope Biosynthesis
Organism: Planomicrobium glaciei CGMCC 1 6846
61 reactions and 33 genes.
The model file names no subsystems; reactions are grouped by the subsystem or pathway that their identifiers have in BiGG, VMH, KEGG or MetaCyc, so a group may be only a fragment of its pathway.

1. 3-oxoacyl-[acyl-carrier-protein] reductase (n-C4:0) (3OAR40), EC 1.1.1.100
   Acetoacetyl-ACP + H+ + NADPH ⇌ (3R)-3-Hydroxyacyl-[acyl-carrier protein] + NADP+  (cytosol)
   Genes: WP_074509162.1 or WP_074509212.1 or WP_074511869.1

2. 3-hydroxyacyl-[acyl-carrier-protein] dehydratase (n-C4:0) (3HAD40), EC 4.2.1.58
   (3R)-3-Hydroxyacyl-[acyl-carrier protein] → But-2-enoyl-[acyl-carrier protein] + H2O  (cytosol)

3. Enoyl-[acyl-carrier-protein] reductase (NADH) (n-C4:0) (EAR40x), EC 2.3.1.-
   But-2-enoyl-[acyl-carrier protein] + H+ + NADH → Butyryl-ACP (n-C4:0ACP) + NAD+  (cytosol)
   Genes: WP_074510237.1

4. 3-oxoacyl-[acyl-carrier-protein] synthase (n-C6:0) (3OAS60), EC 2.3.1.86
   Butyryl-ACP (n-C4:0ACP) + H+ + Malonyl-[acyl-carrier protein] → 3-Oxohexanoyl-[acyl-carrier protein] + Acyl carrier protein + CO2  (cytosol)

5. 3-oxoacyl-[acyl-carrier-protein] reductase (n-C6:0) (3OAR60), EC 2.3.1.86
   3-Oxohexanoyl-[acyl-carrier protein] + H+ + NADPH ⇌ (R)-3-Hydroxyhexanoyl-[acyl-carrier protein] + NADP+  (cytosol)
   Genes: WP_074509162.1 or WP_074509212.1 or WP_074511869.1

6. Acyl-[acyl-carrier-protein] synthetase (n-C14:0) (AACPS1), EC 6.2.1.20
   Acyl carrier protein + ATP + Tetradecanoate (n-C14:0) → AMP + Myristoyl-ACP (n-C14:0ACP) + Diphosphate  (cytosol)
   Genes: WP_074508907.1

7. Acyl-[acyl-carrier-protein] synthetase  (n-C16:0) (AACPS3), EC 6.2.1.20
   Acyl carrier protein + ATP + Hexadecanoate (n-C16:0) → AMP + Palmitoyl-ACP (n-C16:0ACP) + Diphosphate  (cytosol)
   Genes: WP_074508907.1

8. 3-oxoacyl-[acyl-carrier-protein] synthase (n-C18:0) (3OAS180), EC 2.3.1.41
   H+ + Malonyl-[acyl-carrier protein] + Palmitoyl-ACP (n-C16:0ACP) → 3-Oxooctadecanoyl-[acyl-carrier protein] + Acyl carrier protein + CO2  (cytosol)

9. 3-oxoacyl-[acyl-carrier-protein] reductase (n-C18:0) (3OAR180), EC 1.1.1.100
   3-Oxooctadecanoyl-[acyl-carrier protein] + H+ + NADPH ⇌ (R)-3-Hydroxyoctadecanoyl-[acyl-carrier protein] + NADP+  (cytosol)
   Genes: WP_074509162.1 or WP_074509212.1 or WP_074511869.1

10. 3-hydroxyacyl-[acyl-carrier-protein] dehydratase (n-C18:0) (3HAD180), EC 4.2.1.61
   (R)-3-Hydroxyoctadecanoyl-[acyl-carrier protein] → H2O + Trans-octadec-2-enoyl-[acyl-carrier protein]  (cytosol)

11. Enoyl-[acyl-carrier-protein] reductase (NADH) (n-C18:0) (EAR180x), EC 1.3.1.9
   H+ + NADH + Trans-octadec-2-enoyl-[acyl-carrier protein] → NAD+ + Octadecanoyl-ACP (n-C18:0ACP)  (cytosol)
   Genes: WP_074510237.1

12. Acyl-[acyl-carrier-protein] synthetase  (n-C16:1) (AACPS4)
   Acyl carrier protein + ATP + Hexadecenoate (n-C16:1) → AMP + Cis-hexadec-9-enoyl-[acyl-carrier protein] (n-C16:1) + Diphosphate  (cytosol)
   Genes: WP_074508907.1

13. Acyl-[acyl-carrier-protein] synthetase  (n-C18:1) (AACPS5)
   Acyl carrier protein + ATP + Octadecenoate (n-C18:1) → AMP + Cis-octadec-11-enoyl-[acyl-carrier protein] (n-C18:1) + Diphosphate  (cytosol)
   Genes: WP_074508907.1

14. Acyl-[acyl-carrier-protein] synthetase  (n-C18:0) (AACPS6), EC 6.2.1.20
   Acyl carrier protein + ATP + Octadecanoate (n-C18:0) → AMP + Octadecanoyl-ACP (n-C18:0ACP) + Diphosphate  (cytosol)
   Genes: WP_074508907.1

15. Acyl-[acyl-carrier-protein] synthetase  (n-C12:0) (AACPS7), EC 6.2.1.
   Acyl carrier protein + ATP + Dodecanoate (n-C12:0) → AMP + Dodecanoyl-ACP (n-C12:0ACP) + Diphosphate  (cytosol)
   Genes: WP_074508907.1

16. Acyl-[acyl-carrier-protein] synthetase  (n-C8:0) (AACPS9), EC 6.2.1.
   Acyl carrier protein + ATP + Octanoate (n-C8:0) → AMP + Octanoyl-ACP (n-C8:0ACP) + Diphosphate  (cytosol)
   Genes: WP_074508907.1

17. Fatty-acyl-ACP hydrolase (FA80ACPHi), EC 3.1.2.21
   H2O + Octanoyl-ACP (n-C8:0ACP) → Acyl carrier protein + H+ + Octanoate (n-C8:0)  (cytosol)

18. D-alanine-D-alanine ligase (reversible) (ALAALAr), EC 6.3.2.4
   2 D-Alanine + ATP ⇌ ADP + D-Alanyl-D-alanine + H+ + Phosphate  (cytosol)
   Genes: WP_036807403.1

19. UDP-N-acetylmuramoyl-L-alanyl-D-glutamyl-meso-2,6-diaminopimeloyl-D-alanyl-D-alanine synthetase (UGMDDS), EC 6.3.2.10
   D-Alanyl-D-alanine + ATP + UDP-N-acetylmuramoyl-L-alanyl-D-gamma-glutamyl-meso-2,6-diaminopimelate → ADP + H+ + Phosphate + UDP-N-acetylmuramoyl-L-alanyl-D-glutamyl-meso-2,6-diaminopimeloyl-D-alanyl-D-alanine  (cytosol)
   Genes: WP_074509338.1

20. Phospho-N-acetylmuramoyl-pentapeptide-transferase (meso-2,6-diaminopimelate) (PAPPT3), EC 2.7.8.13
   Undecaprenyl phosphate + UDP-N-acetylmuramoyl-L-alanyl-D-glutamyl-meso-2,6-diaminopimeloyl-D-alanyl-D-alanine → Undecaprenyl-diphospho-N-acetylmuramoyl-L-alanyl-D-glutamyl-meso-2,6-diaminopimeloyl-D-alanyl-D-alanine + UMP  (cytosol)
   Genes: WP_074510211.1

21. UDP-N-acetylglucosamine-N-acetylmuramyl-(pentapeptide)pyrophosphoryl-undecaprenol N-acetylglucosamine transferase (UAGPT3), EC 2.4.1.227
   UDP-N-acetyl-D-glucosamine + Undecaprenyl-diphospho-N-acetylmuramoyl-L-alanyl-D-glutamyl-meso-2,6-diaminopimeloyl-D-alanyl-D-alanine → H+ + Undecaprenyl-diphospho-N-acetylmuramoyl-(N-acetylglucosamine)-L-ala-D-glu-meso-2,6-diaminopimeloyl-D-ala-D-ala + UDP  (cytosol)
   Genes: WP_074509374.1

22. PBP substrate translocator (UAAGMDt)
   Undecaprenyl-diphospho-N-acetylmuramoyl-(N-acetylglucosamine)-L-ala-D-glu-meso-2,6-diaminopimeloyl-D-ala-D-ala [cytosol] ⇌ Undecaprenyl-diphospho-N-acetylmuramoyl-(N-acetylglucosamine)-L-ala-D-glu-meso-2,6-diaminopimeloyl-D-ala-D-ala [extracellular space]
   Genes: WP_074510208.1

23. Murein polymerizing transglycosylase 2 (three linked units) (MPTG2ex)
   Two linked disacharide pentapeptide murein units (uncrosslinked, middle of chain) + Undecaprenyl-diphospho-N-acetylmuramoyl-(N-acetylglucosamine)-L-ala-D-glu-meso-2,6-diaminopimeloyl-D-ala-D-ala → H+ + Three linked disacharide pentapeptide murein units (uncrosslinked, middle of chain) + Undecaprenyl diphosphate  (extracellular space)
   Genes: WP_074509407.1

24. Murein crosslinking transpeptidase 1A:(A2pm->D-ala) (periplasm) (MCTP2Aex)
   Three linked disacharide pentapeptide murein units (uncrosslinked, middle of chain) → 2 D-Alanine + Three disacharide linked murein units (pentapeptide crosslinked tetrapeptide (A2pm->D-ala) tetrapeptide corsslinked tetrapeptide (A2pm->D-ala)) (middle of chain)  (extracellular space)
   Genes: WP_074509407.1

25. Murein D,D-carboxypeptidase (murein5px4px4p) (periplasm) (MDDCP2ex), EC 3.4.16.4
   H2O + Three disacharide linked murein units (pentapeptide crosslinked tetrapeptide (A2pm->D-ala) tetrapeptide corsslinked tetrapeptide (A2pm->D-ala)) (middle of chain) → D-Alanine + Three disacharide linked murein units (tetrapeptide crosslinked tetrapeptide (A2pm->D-ala) & tetrapeptide corsslinked tetrapeptide (A2pm->D-ala)) (middle of chain)  (extracellular space)
   Genes: WP_074511853.1

26. Murein polymerizing transglycosylase (MPTGex)
   2 Undecaprenyl-diphospho-N-acetylmuramoyl-(N-acetylglucosamine)-L-ala-D-glu-meso-2,6-diaminopimeloyl-D-ala-D-ala → 2 H+ + Two linked disacharide pentapeptide murein units (uncrosslinked, middle of chain) + 2 Undecaprenyl diphosphate  (extracellular space)
   Genes: WP_074509407.1

27. Murein crosslinking transpeptidase 1A:(A2pm->D-ala) (periplasm) (MCTP1Aex)
   Two linked disacharide pentapeptide murein units (uncrosslinked, middle of chain) → D-Alanine + Two disacharide linked murein units, pentapeptide crosslinked tetrapeptide (A2pm->D-ala) (middle of chain)  (extracellular space)
   Genes: WP_074509407.1

28. Murein D,D-carboxypeptidase (murein5px4p) (periplasm) (MDDCP1ex), EC 3.4.16.4
   H2O + Two disacharide linked murein units, pentapeptide crosslinked tetrapeptide (A2pm->D-ala) (middle of chain) → D-Alanine + Two disacharide linked murein units, tetrapeptide corsslinked tetrapeptide (A2pm->D-ala) (middle of chain)  (extracellular space)
   Genes: WP_074511853.1

29. Murein crosslinking transpeptidase 1B:(A2pm->A2pm) (periplasm) (MCTP1Bex)
   Two linked disacharide pentapeptide murein units (uncrosslinked, middle of chain) → D-Alanyl-D-alanine + Two disacharide linked murein units, pentapeptide corsslinked tripeptide (A2pm->A2pm) (middle of chain)  (extracellular space)
   Genes: WP_074509407.1

30. Murein D,D-carboxypeptidase (murein5p5p) (periplasm) (MDDCP3ex), EC 3.4.16.4
   H2O + Two linked disacharide pentapeptide murein units (uncrosslinked, middle of chain) → D-Alanine + Two linked disacharide pentapeptide and tetrapeptide murein units (uncrosslinked, middle of chain)  (extracellular space)
   Genes: WP_074511853.1

31. Murein D,D-carboxypeptidase (murein5p4p) (periplasm) (MDDCP4ex), EC 3.4.16.4
   H2O + Two linked disacharide pentapeptide and tetrapeptide murein units (uncrosslinked, middle of chain) → D-Alanine + Two linked disacharide tetrapeptide murein units (uncrosslinked, middle of chain)  (extracellular space)
   Genes: WP_074511853.1

32. Fatty-acid-CoA ligase (decanoate transport via vectoral Co-A coupling) (FACOAL100t2pp)
   ATP [cytosol] + CoA [cytosol] + Decanoate (n-C10:0) [periplasm] + H+ [periplasm] → AMP [cytosol] + Decanoyl-CoA (n-C10:0CoA) [cytosol] + H+ [cytosol] + Diphosphate [cytosol]
   Genes: WP_036807571.1 or WP_074509362.1 or WP_074510410.1

33. Fatty-acid-CoA ligase (dodecanoate transport via vectoral Co-A coupling) (FACOAL120t2pp)
   ATP [cytosol] + CoA [cytosol] + Dodecanoate (n-C12:0) [periplasm] + H+ [periplasm] → AMP [cytosol] + Dodecanoyl-CoA (n-C12:0CoA) [cytosol] + H+ [cytosol] + Diphosphate [cytosol]
   Genes: WP_036807571.1 or WP_074509362.1 or WP_074510410.1

34. Fatty-acid-CoA thioesterase (dodecanoate) (FACOAE120), EC 3.1.2.2
   Dodecanoyl-CoA (n-C12:0CoA) + H2O → CoA + Dodecanoate (n-C12:0) + H+  (cytosol)

35. Fatty-acid-CoA ligase (tetradecanoate transport via vectoral Co-A coupling) (FACOAL140t2pp)
   ATP [cytosol] + CoA [cytosol] + H+ [periplasm] + Tetradecanoate (n-C14:0) [periplasm] → AMP [cytosol] + H+ [cytosol] + Diphosphate [cytosol] + Tetradecanoyl-CoA (n-C14:0CoA) [cytosol]
   Genes: WP_036807571.1 or WP_074509362.1 or WP_074510410.1

36. Fatty-acid-CoA thioesterase (tetradecanoate) (FACOAE140), EC 3.1.2.2
   H2O + Tetradecanoyl-CoA (n-C14:0CoA) → CoA + H+ + Tetradecanoate (n-C14:0)  (cytosol)
   Genes: WP_036805129.1

37. Fatty-acid-CoA ligase (tetradecenoate transport via vectoral Co-A coupling) (FACOAL141t2pp)
   ATP [cytosol] + CoA [cytosol] + H+ [periplasm] + Tetradecenoate (n-C14:1) [periplasm] → AMP [cytosol] + H+ [cytosol] + Diphosphate [cytosol] + Tetradecenoyl-CoA (n-C14:1CoA) [cytosol]
   Genes: WP_036807571.1 or WP_074509362.1 or WP_074510410.1

38. Fatty-acid-CoA thioesterase (tetradecenoate) (FACOAE141)
   H2O + Tetradecenoyl-CoA (n-C14:1CoA) → CoA + H+ + Tetradecenoate (n-C14:1)  (cytosol)

39. Fatty-acid-CoA ligase (hexadecanoate transport via vectoral Co-A coupling) (FACOAL160t2pp)
   ATP [cytosol] + CoA [cytosol] + H+ [periplasm] + Hexadecanoate (n-C16:0) [periplasm] → AMP [cytosol] + H+ [cytosol] + Palmitoyl-CoA (n-C16:0CoA) [cytosol] + Diphosphate [cytosol]
   Genes: WP_036807571.1 or WP_074509362.1 or WP_074510410.1

40. Fatty-acid-CoA thioesterase (hexadecanoate) (FACOAE160), EC 3.1.2.22
   H2O + Palmitoyl-CoA (n-C16:0CoA) → CoA + H+ + Hexadecanoate (n-C16:0)  (cytosol)
   Genes: WP_036805129.1

41. Fatty-acid-CoA ligase (hexadecenoate transport via vectoral Co-A coupling) (FACOAL161t2pp)
   ATP [cytosol] + CoA [cytosol] + H+ [periplasm] + Hexadecenoate (n-C16:1) [periplasm] → AMP [cytosol] + H+ [cytosol] + Hexadecenoyl-CoA (n-C16:1CoA) [cytosol] + Diphosphate [cytosol]
   Genes: WP_036807571.1 or WP_074509362.1 or WP_074510410.1

42. Fatty-acid-CoA thioesterase (hexadecenoate) (FACOAE161)
   H2O + Hexadecenoyl-CoA (n-C16:1CoA) → CoA + H+ + Hexadecenoate (n-C16:1)  (cytosol)
   Genes: WP_036805129.1

43. Fatty-acid-CoA ligase (octadecanoate transport via vectoral Co-A coupling) (FACOAL180t2pp)
   ATP [cytosol] + CoA [cytosol] + H+ [periplasm] + Octadecanoate (n-C18:0) [periplasm] → AMP [cytosol] + H+ [cytosol] + Diphosphate [cytosol] + Stearoyl-CoA (n-C18:0CoA) [cytosol]
   Genes: WP_036807571.1 or WP_074509362.1 or WP_074510410.1

44. Fatty-acid-CoA ligase (octadecenoate transport via vectoral Co-A coupling) (FACOAL181t2pp)
   ATP [cytosol] + CoA [cytosol] + H+ [periplasm] + Octadecenoate (n-C18:1) [periplasm] → AMP [cytosol] + H+ [cytosol] + Octadecenoyl-CoA (n-C18:1CoA) [cytosol] + Diphosphate [cytosol]
   Genes: WP_036807571.1 or WP_074509362.1 or WP_074510410.1

45. Fatty-acid-CoA ligase (hexanoate transport via vectoral Co-A coupling) (FACOAL60t2pp)
   ATP [cytosol] + CoA [cytosol] + H+ [periplasm] + Hexanoate (n-C6:0) [periplasm] → AMP [cytosol] + H+ [cytosol] + Hexanoyl-CoA (n-C6:0CoA) [cytosol] + Diphosphate [cytosol]
   Genes: WP_036807571.1 or WP_074509362.1 or WP_074510410.1

46. Fatty-acid-CoA ligase (octanoate transport via vectoral Co-A coupling) (FACOAL80t2pp)
   ATP [cytosol] + CoA [cytosol] + H+ [periplasm] + Octanoate (n-C8:0) [periplasm] → AMP [cytosol] + H+ [cytosol] + Octanoyl-CoA (n-C8:0CoA) [cytosol] + Diphosphate [cytosol]
   Genes: WP_036807571.1 or WP_074509362.1 or WP_074510410.1

47. Glucosamine-1-phosphate N-acetyltransferase (G1PACT), EC 2.3.1.157
   Acetyl-CoA + D-Glucosamine 1-phosphate → N-Acetyl-D-glucosamine 1-phosphate + CoA + H+  (cytosol)
   Genes: WP_053167571.1

48. UDP-N-acetylglucosamine diphosphorylase (UAGDP), EC 2.7.7.23
   N-Acetyl-D-glucosamine 1-phosphate + H+ + UTP → Diphosphate + UDP-N-acetyl-D-glucosamine  (cytosol)
   Genes: WP_053167571.1

49. UDP-N-acetylglucosamine 1-carboxyvinyltransferase (UAGCVT), EC 2.5.1.7
   Phosphoenolpyruvate + UDP-N-acetyl-D-glucosamine → Phosphate + UDP-N-acetyl-3-O-(1-carboxyvinyl)-D-glucosamine  (cytosol)
   Genes: WP_036809817.1 or WP_074510522.1

50. UDP-N-acetylenolpyruvoylglucosamine reductase (UAPGR), EC 1.3.1.98
   H+ + NADPH + UDP-N-acetyl-3-O-(1-carboxyvinyl)-D-glucosamine → NADP+ + UDP-N-acetylmuramate  (cytosol)
   Genes: WP_036807526.1

51. UDP-N-acetylmuramoyl-L-alanine synthetase (UAMAS), EC 6.3.2.8
   L-Alanine + ATP + UDP-N-acetylmuramate → ADP + H+ + Phosphate + UDP-N-acetylmuramoyl-L-alanine  (cytosol)
   Genes: WP_036804906.1

52. UDP-N-acetylmuramoyl-L-alanyl-D-glutamate synthetase (UAMAGS), EC 6.3.2.9
   ATP + D-Glutamate + UDP-N-acetylmuramoyl-L-alanine → ADP + H+ + Phosphate + UDP-N-acetylmuramoyl-L-alanyl-D-glutamate  (cytosol)
   Genes: WP_074510210.1

53. UDP-N-acetylmuramoyl-L-alanyl-D-glutamyl-meso-2,6-diaminopimelate synthetase (UAAGDS), EC 6.3.2.13
   Meso-2,6-Diaminoheptanedioate + ATP + UDP-N-acetylmuramoyl-L-alanyl-D-glutamate → ADP + H+ + Phosphate + UDP-N-acetylmuramoyl-L-alanyl-D-gamma-glutamyl-meso-2,6-diaminopimelate  (cytosol)
   Genes: WP_074509262.1 or WP_074510268.1

54. UTP-glucose-1-phosphate uridylyltransferase (irreversible) (GALUi), EC 2.7.7.9
   D-Glucose 1-phosphate + H+ + UTP → Diphosphate + UDPglucose  (cytosol)
   Genes: WP_074511133.1 or WP_074511192.1

55. UDPglucose 6-dehydrogenase (UDPGD), EC 1.1.1.22
   H2O + 2 NAD+ + UDPglucose → 3 H+ + 2 NADH + UDP-D-glucuronate  (cytosol)
   Genes: WP_074511135.1

56. Glutamine-fructose-6-phosphate transaminase (GF6PTA), EC 2.6.1.16
   D-Fructose 6-phosphate + L-Glutamine → D-Glucosamine 6-phosphate + L-Glutamate  (cytosol)
   Genes: WP_036802663.1

57. Phosphoglucosamine mutase (PGAMT), EC 5.4.2.10
   D-Glucosamine 1-phosphate ⇌ D-Glucosamine 6-phosphate  (cytosol)
   Genes: WP_074511706.1

58. Glutamate racemase (GLUR), EC 5.1.1.3
   D-Glutamate ⇌ L-Glutamate  (cytosol)
   Genes: WP_053165479.1

59. Murein D,D-carboxypeptidase (murein5p3p) (periplasm) (MDDCP5ex), EC 3.4.16.4
   H2O + Two linked disacharide pentapeptide and tripeptide murein units (uncrosslinked, middle of chain) → D-Alanine + Two linked disacharide tetrapeptide and tripeptide murein units (uncrosslinked, middle of chain)  (extracellular space)
   Genes: WP_074511853.1

60. Myo-inositol 1-phosphatase (MI1PP), EC 3.1.3.25
   H2O + 1D-myo-Inositol 1-phosphate → Myo-Inositol + Phosphate  (cytosol)
   Genes: WP_074510234.1

61. Undecaprenyl-diphosphatase (UDCPDP)
   H2O + Undecaprenyl diphosphate → H+ + Phosphate + Undecaprenyl phosphate  (cytosol)
   Genes: WP_053166584.1 or WP_074510758.1